Pathway: Peroxisome - Nitrobacter winogradskyi
KEGG pathway nwi04146
Organism: Nitrobacter winogradskyi (Prokaryotes > Bacteria > Alphaproteobacteria > Nitrobacter)
Genes are placed on KEGG's reference pathway by orthology. The organism may not use every step.
Only part of this genome's gene assignments is listed here.
Class: Cellular Processes > Transport and catabolism

Genes:
  Nwi_1294: isocitrate dehydrogenase (NADP) [K00031; EC 1.1.1.42]
  Nwi_2413: aminotransferase, class V [K00830; EC 2.6.1.44, 2.6.1.45, 2.6.1.51]
  Nwi_2684: AMP-dependent synthetase and ligase [K01897; EC 6.2.1.3]
  Nwi_0913: manganese and iron superoxide dismutase [K04564; EC 1.15.1.1]
  Nwi_2796: copper/Zinc superoxide dismutase [K04565; EC 1.15.1.1]
